Tricarboxylic acid cycle in Persicirhabdus sediminis

Class: Carbohydrate metabolism. Proteins placed by automatic annotation (unreviewed entries).

Sub-pathway: isocitrate from oxaloacetate
Step 1 of 2: citrate synthase (unknown stereospecificity) (EC 2.3.3.16); citrate (Si)-synthase (EC 2.3.3.1); 2-methylcitrate synthase (EC 2.3.3.5). Genes: JIN82_13060 (A0A8J7MDY0)
  oxaloacetate + acetyl-CoA + H2O = citrate + CoA + H(+) [RHEA:16845]
  propanoyl-CoA + oxaloacetate + H2O = (2S,3S)-2-methylcitrate + CoA + H(+) [RHEA:23780]

Sub-pathway: succinate from succinyl-CoA (ligase route)
Step 1 of 1: succinate--CoA ligase (ADP-forming) (EC 6.2.1.5); succinate--CoA ligase (GDP-forming) (EC 6.2.1.4). Genes: sucC (JIN82_05365, A0A8J7MBL3), sucD (JIN82_05370, A0A8J7SK58)
  succinate + ATP + CoA = succinyl-CoA + ADP + phosphate [RHEA:17661]
  GTP + succinate + CoA = succinyl-CoA + GDP + phosphate [RHEA:22120]
